Bacterial secretion system - Candidatus Nitrosocosmicus oleophilus
KEGG pathway taa03070
Organism: Candidatus Nitrosocosmicus oleophilus (Prokaryotes > Archaea > Nitrososphaerota > Nitrosocosmicus)
The steps and any description are KEGG's general ones. This genome's genes are matched to them by orthology.
Class: Environmental Information Processing > Membrane transport

Gram-negative bacteria secrete a wide range of proteins whose functions include biogenesis of organelles, such as pilli and flagella, nutrient acquisition, virulence, and efflux of drugs and other toxins. Six distinct secretion systems have been shown to mediate protein export through the inner and outer membranes of Gram-negative bacteria. These pathways are highly conserved throughout the Gram-negative bacterial species. In Gram-positive bacteria, secreted proteins are commonly translocated across the single membrane by the Sec pathway or the two-arginine (Tat) pathway.

## Genes
ffh_2 (NMY3_03312): Signal recognition particle protein [K03110]
ffh_1 (NMY3_02347): Signal recognition particle protein [K03106; EC 3.6.5.4]
tatAd (NMY3_02656): Sec-independent protein translocase protein TatAd [K03116]
tatC_2 (NMY3_00022): Sec-independent protein translocase protein TatC [K03118]
tatC_3 (NMY3_02541): Sec-independent protein translocase protein TatC [K03118]
